Glycine biosynthesis in Furfurilactobacillus siliginis

Class: Amino-acid biosynthesis. Proteins placed by automatic annotation (unreviewed entries).

Sub-pathway: glycine from L-serine
Step 1 of 1: glycine hydroxymethyltransferase (EC 2.1.2.1). Genes: glyA (IV55_GL001240, A0A0R2L548)
  (6R)-5,10-methylene-5,6,7,8-tetrahydrofolate + glycine + H2O = (6S)-5,6,7,8-tetrahydrofolate + L-serine [RHEA:15481]
